Thiamine metabolism - Campylobacter lari RM2100
KEGG pathway cla00730
Organism: Campylobacter lari RM2100 (Prokaryotes > Bacteria > Campylobacterota > Campylobacter)
Derived from the reference map by orthology, which does not show that the pathway is active here.
Class: Metabolism > Metabolism of cofactors and vitamins

Thiamine salvage pathway, HMP/HET => TMP (module M00899, complete in this genome):
1. 5-(2-Hydroxyethyl)-4-methylthiazole => 4-Methyl-5-(2-phosphooxyethyl)thiazole. ATP + 5-(2-Hydroxyethyl)-4-methylthiazole <=> ADP + 4-Methyl-5-(2-phosphooxyethyl)thiazole (R04448, EC 2.7.1.50). Catalysed by hydroxyethylthiazole kinase: thiM (CLA_1122).
2. New starting compound: 4-Amino-5-hydroxymethyl-2-methylpyrimidine => 4-Amino-2-methyl-5-(phosphooxymethyl)pyrimidine. ATP + 4-Amino-5-hydroxymethyl-2-methylpyrimidine <=> ADP + 4-Amino-2-methyl-5-(phosphooxymethyl)pyrimidine (R03471, EC 2.7.1.49). Catalysed by hydroxymethylpyrimidine/phosphomethylpyrimidine kinase: thiD (CLA_1123).
3. 4-Amino-2-methyl-5-(phosphooxymethyl)pyrimidine => 4-Amino-5-hydroxymethyl-2-methylpyrimidine diphosphate. ATP + 4-Amino-2-methyl-5-(phosphooxymethyl)pyrimidine <=> ADP + 4-Amino-5-hydroxymethyl-2-methylpyrimidine diphosphate (R04509, EC 2.7.4.7). Catalysed by hydroxymethylpyrimidine/phosphomethylpyrimidine kinase: thiD.
4. 4-Amino-5-hydroxymethyl-2-methylpyrimidine diphosphate + 4-Methyl-5-(2-phosphooxyethyl)thiazole => Thiamin monophosphate. 4-Amino-5-hydroxymethyl-2-methylpyrimidine diphosphate + 4-Methyl-5-(2-phosphooxyethyl)thiazole <=> Diphosphate + Thiamin monophosphate (R03223, EC 2.5.1.3). Catalysed by thiamine-phosphate pyrophosphorylase: thiE (CLA_1121), CLA_1145.

Thiamine biosynthesis, prokaryotes, AIR (+ DXP/tyrosine) => TMP/TPP (module M00127, partly present):
1. Sulfur-carrier protein => Adenylyl-[sulfur-carrier protein]. Sulfur-carrier protein + ATP <=> Adenylyl-[sulfur-carrier protein] + Diphosphate (R07459, EC 2.7.7.73). Catalysed by sulfur carrier protein ThiS adenylyltransferase: thiF (CLA_1148).
2. Adenylyl-[sulfur-carrier protein] => Thiocarboxy-[sulfur-carrier protein]. Reaction R07461. No gene is listed for this step.
3. New starting compound: L-Tyrosine => Iminoglycine. L-Tyrosine + S-Adenosyl-L-methionine + Reduced acceptor <=> Iminoglycine + 4-Cresol + 5'-Deoxyadenosine + L-Methionine + Acceptor (R10246, EC 4.1.99.19). Catalysed by 2-iminoacetate synthase: thiH (CLA_1146).
4. 1-Deoxy-D-xylulose 5-phosphate + Iminoglycine + Thiocarboxy-[sulfur-carrier protein] => 2-[(2R,5Z)-2-Carboxy-4-methylthiazol-5(2H)-ylidene]ethyl phosphate. 1-Deoxy-D-xylulose 5-phosphate + Iminoglycine + Thiocarboxy-[sulfur-carrier protein] <=> 2-[(2R,5Z)-2-Carboxy-4-methylthiazol-5(2H)-ylidene]ethyl phosphate + Sulfur-carrier protein + 2 H2O (R10247, EC 2.8.1.10). Catalysed by thiazole synthase: thiG (CLA_1147).
5. 2-[(2R,5Z)-2-Carboxy-4-methylthiazol-5(2H)-ylidene]ethyl phosphate => 2-(2-Carboxy-4-methylthiazol-5-yl)ethyl phosphate. Reaction R09977. No gene is listed for this step.
6. New starting compound: Aminoimidazole ribotide => 4-Amino-2-methyl-5-(phosphooxymethyl)pyrimidine. Aminoimidazole ribotide + S-Adenosyl-L-methionine <=> 4-Amino-2-methyl-5-(phosphooxymethyl)pyrimidine + 5'-Deoxyadenosine + L-Methionine + Formate + CO (R03472, EC 4.1.99.17). Catalysed by phosphomethylpyrimidine synthase: thiC (CLA_1025).
7. 4-Amino-2-methyl-5-(phosphooxymethyl)pyrimidine => 4-Amino-5-hydroxymethyl-2-methylpyrimidine diphosphate. Reaction R04509 (thiD), as in step 3 of module M00899.
8. 4-Amino-5-hydroxymethyl-2-methylpyrimidine diphosphate + 2-(2-Carboxy-4-methylthiazol-5-yl)ethyl phosphate => Thiamin monophosphate. 4-Amino-5-hydroxymethyl-2-methylpyrimidine diphosphate + 2-(2-Carboxy-4-methylthiazol-5-yl)ethyl phosphate <=> Thiamin monophosphate + Diphosphate + CO2 (R10712, EC 2.5.1.3). Catalysed by thiamine-phosphate pyrophosphorylase: thiE, CLA_1145.
9. Thiamin monophosphate => Thiamin diphosphate. ATP + Thiamin monophosphate <=> ADP + Thiamin diphosphate (R00617, EC 2.7.4.16). Catalysed by thiamine-monophosphate kinase: thiL (CLA_0405).

Further reactions:
Thiamin diphosphate => Thiamin triphosphate. Thiamin diphosphate + ADP <=> Thiamin triphosphate + AMP (R11319, EC 2.7.4.3). Catalysed by adenylate kinase: adk (CLA_0648).
Thiamine => 4-Amino-5-hydroxymethyl-2-methylpyrimidine + 5-(2-Hydroxyethyl)-4-methylthiazole. Thiamine + H2O <=> 4-Amino-5-hydroxymethyl-2-methylpyrimidine + 5-(2-Hydroxyethyl)-4-methylthiazole + H+ (R02133, EC 3.5.99.2). Catalysed by thiaminase (transcriptional activator TenA): CLA_0284.
4-Amino-5-aminomethyl-2-methylpyrimidine => 4-Amino-5-hydroxymethyl-2-methylpyrimidine. 4-Amino-5-aminomethyl-2-methylpyrimidine + H2O <=> 4-Amino-5-hydroxymethyl-2-methylpyrimidine + Ammonia (R09993, EC 3.5.99.2). Catalysed by thiaminase (transcriptional activator TenA): CLA_0284.
D-Glyceraldehyde 3-phosphate + Pyruvate => 1-Deoxy-D-xylulose 5-phosphate. Pyruvate + D-Glyceraldehyde 3-phosphate <=> 1-Deoxy-D-xylulose 5-phosphate + CO2 (R05636, EC 2.2.1.7). Catalysed by 1-deoxy-D-xylulose-5-phosphate synthase: dxs (CLA_1354).
[Enzyme]-cysteine + L-Cysteine => [Enzyme]-S-sulfanylcysteine. [Enzyme]-cysteine + L-Cysteine <=> [Enzyme]-S-sulfanylcysteine + L-Alanine (R07460, EC 2.8.1.7). Catalysed by cysteine desulfurase: iscS (CLA_1485).

Modules complete in this genome:
Thiamine salvage pathway, HMP/HET => TMP (M00899)
